Pyridoxine 5'-phosphate biosynthesis in Angiostrongylus costaricensis

Class: Cofactor biosynthesis. Proteins placed by automatic annotation (unreviewed entries).

Sub-pathway: pyridoxine 5'-phosphate from D-erythrose 4-phosphate
Step 3 of 5: phosphoserine transaminase (EC 2.6.1.52). Genes: ACOC_LOCUS7309 (A0A0R3PPW8)
  4-(phosphooxy)-L-threonine + 2-oxoglutarate = (R)-3-hydroxy-2-oxo-4-phosphooxybutanoate + L-glutamate [RHEA:16573]
  O-phospho-L-serine + 2-oxoglutarate = 3-phosphooxypyruvate + L-glutamate [RHEA:14329]
